Pathway: Plant-pathogen interaction - Medicago truncatula (barrel medic)
KEGG pathway mtr04626
Organism: Medicago truncatula (barrel medic) (Eukaryotes > Plants > Eudicots > Pea family)
Projected from a reference pathway through KEGG orthologs, so not all of it need apply to this organism.
Class: Organismal Systems > Environmental adaptation

Plants lack animal-like adaptive immunity mechanisms, and therefore have evolved a specific system with multiple layers against invading pathogens. The primary response includes the perception of pathogens by cell-surface pattern-recognition receptors (PRRs) and is referred to as PAMP-triggered immunity (PTI). Activation of FLS2 and EFR triggers MAPK signaling pathway that activates defense genes for antimictobial compounds. The increase in the cytosolic Ca2+ concentration is also a regulator for production of reactive oxygen species and localized programmed cell death/hypersensitive response. The secondary response is called effector-triggered immunity (ETI). Pathogens can acquire the ability to suppress PTI by directly injecting effector proteins into the plant cell through secretion systems. In addition, pathogens can manipulate plant hormone signaling pathways to evade host immune responses using coronatine toxin. Some plants possess specific intracellular surveillance proteins (R proteins) to monitor the presence of pathogen virulence proteins. This ETI occurs with localized programmed cell death to arrest pathogen growth, resulting in cultivar-specific disease resistance.

## Interactions and regulation (reference wiring, genes placed by orthology)
Key: -> activation, -| inhibition, => induced expression, =| repressed expression, --- binding, -+- dissociation, ..> indirect effect, -/- lost interaction, ... state change.
Calcium cation -> CCAMK group (CCAMK, 11408294 [CPK], 11408588 [CPK], 11413087 [CPK], 11413303 [CPK], 11418713 [CPK], 11420868 [CPK], 11421635 [CPK], 11421791 [CPK], 11428849 [CPK], 11429153 [CPK], 11430810 [CPK], 11431416 [CPK], 11434917 [CPK], 11435049 [CPK], 11435051 [CPK], 11437886 [CPK], 11441410 [CPK], 25479781 [CPK], 25483408 [CPK], 25483613 [CPK], 25483656 [CPK], 25484972 [CPK], 25488954 [CPK], 25492644 [CPK], 25493802 [CPK], 25494954 [CPK], 25498764 [CPK], 25499042 [CPK], 25499515 [CPK], 25499516 [CPK], 25502132 [CPK]); isoform [RBOH]/11430465 [RBOH]
CCAMK group -> isoform [RBOH]/11430465 [RBOH] (phosphorylation)

## Genes
CCAMK (11405240): calcium and calcium/calmodulin-dependent serine/threonine-protein kinase DMI-3 [K13412; EC 2.7.11.1]
11408294: CDPK-related kinase 5 [K13412; EC 2.7.11.1]
11408588: CDPK-related kinase 5 isoform X2 [K13412; EC 2.7.11.1]
11413087: calcium-dependent protein kinase 2 isoform X1 [K13412; EC 2.7.11.1]
11413303: CDPK-related kinase 7 isoform X2 [K13412; EC 2.7.11.1]
11418713: calcium-dependent protein kinase 26 [K13412; EC 2.7.11.1]
11420868: CDPK-related kinase 3 [K13412; EC 2.7.11.1]
11421635: calcium-dependent protein kinase 1 isoform X1 [K13412; EC 2.7.11.1]
11421791: calcium-dependent protein kinase 1 [K13412; EC 2.7.11.1]
11428849: calcium-dependent protein kinase 2 [K13412; EC 2.7.11.1]
11429153: calcium-dependent protein kinase SK5 [K13412; EC 2.7.11.1]
11430810: CDPK-related kinase 4 [K13412; EC 2.7.11.1]
11431416: calcium-dependent protein kinase 17 [K13412; EC 2.7.11.1]
11434917: calcium-dependent protein kinase 28 [K13412; EC 2.7.11.1]
11435049: calcium-dependent protein kinase SK5 [K13412; EC 2.7.11.1]
11435051: calcium-dependent protein kinase SK5 [K13412; EC 2.7.11.1]
11437886: LOW QUALITY PROTEIN: calcium-dependent protein kinase 2 [K13412; EC 2.7.11.1]
11441410: CDPK-related kinase 5 [K13412; EC 2.7.11.1]
25479781: calcium-dependent protein kinase 17 [K13412; EC 2.7.11.1]
25483408: calcium-dependent protein kinase 32 [K13412; EC 2.7.11.1]
25483613: calcium-dependent protein kinase 20 [K13412; EC 2.7.11.1]
25483656: calcium-dependent protein kinase 26 [K13412; EC 2.7.11.1]
25484972: calcium-dependent protein kinase 11 [K13412; EC 2.7.11.1]
25488954: calcium-dependent protein kinase 2 [K13412; EC 2.7.11.1]
25492644: calcium-dependent protein kinase 24 [K13412; EC 2.7.11.1]
25493802: calcium-dependent protein kinase 30 [K13412; EC 2.7.11.1]
25494954: calcium-dependent protein kinase [K13412; EC 2.7.11.1]
25498764: calcium-dependent protein kinase 13 [K13412; EC 2.7.11.1]
25499042: calcium-dependent protein kinase 32 [K13412; EC 2.7.11.1]
25499515: calcium-dependent protein kinase 26 [K13412; EC 2.7.11.1]
25499516: calcium-dependent protein kinase 1 isoform X1 [K13412; EC 2.7.11.1]
25502132: calcium-dependent protein kinase 1 [K13412; EC 2.7.11.1]
11409538: respiratory burst oxidase homolog protein
11424382: respiratory burst oxidase homolog protein
isoform: X1 [K13447; EC 1.6.3.-, 1.11.1.-]
11430465: respiratory burst oxidase homolog protein [K13447; EC 1.6.3.-, 1.11.1.-]
